AMP biosynthesis via de novo pathway in Flavobacterium nitrogenifigens

Class: Purine metabolism. Proteins placed by automatic annotation (unreviewed entries).

Sub-pathway: AMP from IMP
Step 1 of 2: adenylosuccinate synthase (EC 6.3.4.4). Genes: purA (SAMN06265220_101193, A0A521AIY3), purA (HNP37_004179, A0A7W7N8Q9)
  IMP + L-aspartate + GTP = N(6)-(1,2-dicarboxyethyl)-AMP + GDP + phosphate + 2 H(+) [RHEA:15753]
Step 2 of 2: adenylosuccinate lyase (EC 4.3.2.2). Genes: SAMN06265220_10369 (A0A521DI44), HNP37_001451 (A0A7W7IWU0)
  N(6)-(1,2-dicarboxyethyl)-AMP = fumarate + AMP [RHEA:16853]
  (2S)-2-[5-amino-1-(5-phospho-beta-D-ribosyl)imidazole-4-carboxamido]succinate = 5-amino-1-(5-phospho-beta-D-ribosyl)imidazole-4-carboxamide + fumarate [RHEA:23920]
